Glycine biosynthesis in Dyadobacter soli

Class: Amino-acid biosynthesis. Proteins placed by automatic annotation (unreviewed entries).

Sub-pathway: glycine from L-serine
Step 1 of 1: glycine hydroxymethyltransferase (EC 2.1.2.1). Genes: glyA (SAMN04487996_114219, A0A1G7R3G7)
  (6R)-5,10-methylene-5,6,7,8-tetrahydrofolate + glycine + H2O = (6S)-5,6,7,8-tetrahydrofolate + L-serine [RHEA:15481]
